L-serine biosynthesis in Centipeda artemidis F0399

Class: Amino-acid biosynthesis. Proteins placed by automatic annotation (unreviewed entries).

Sub-pathway: L-serine from 3-phospho-D-glycerate
Step 1 of 3: phosphoglycerate dehydrogenase (EC 1.1.1.95); 2-oxoglutarate reductase (EC 1.1.1.399). Genes: serA (HMPREF9555_01130, E7N2B9)
  (2R)-3-phosphoglycerate + NAD(+) = 3-phosphooxypyruvate + NADH + H(+) [RHEA:12641]
  (R)-2-hydroxyglutarate + NAD(+) = 2-oxoglutarate + NADH + H(+) [RHEA:49612]
Step 2 of 3: phosphoserine transaminase (EC 2.6.1.52). Genes: serC (HMPREF9555_01962, E7N4Q2)
  O-phospho-L-serine + 2-oxoglutarate = 3-phosphooxypyruvate + L-glutamate [RHEA:14329]
  4-(phosphooxy)-L-threonine + 2-oxoglutarate = (R)-3-hydroxy-2-oxo-4-phosphooxybutanoate + L-glutamate [RHEA:16573]
